Pentose and glucuronate interconversions in unclassified Roseburia (metagenomic species pangenome msp_1711)
Subsystem of Gut microbiome atlas model msp_1711, a genome-scale metabolic model of unclassified Roseburia (metagenomic species pangenome msp_1711). It holds 11 reactions.
The model file names no subsystems; reactions are grouped by the subsystem or pathway that their identifiers have in BiGG, VMH, KEGG or MetaCyc, so a group may be only a fragment of its pathway.

reaction | equation | compartment | EC | gene rule | PMID
D-xylose:NAD+ 1-oxidoreductase | NAD + Xylose ⇌ NADH + H+ + D-Xylonolactone | cytosol | 1.1.1.175, 1.1.1.121 | - | -
D-xylose:NADP+ 1-oxidoreductase | NADP + Xylose ⇌ NADPH + H+ + D-Xylonolactone | cytosol | 1.1.1.179 | - | -
ATP:D-ribulose 5-phosphotransferase | ATP + D-Ribulose → ADP + D-Ribulose5-phosphate | cytosol | 2.7.1.16, 2.7.1.47 | - | -
ATP:D-xylulose 5-phosphotransferase | ATP + D-Lyxulose → ADP + D-Xylulose5-phosphate | cytosol | 2.7.1.17 | - | -
L-Arabinose ketol-isomerase | L-Arabinose ⇌ L-Ribulose | cytosol | 5.3.1.4 | - | -
ATP:L-ribulose 5-phosphotransferase | ATP + L-Ribulose → ADP + L-ribulose-5-phosphate | cytosol | 2.7.1.16 | - | -
Xylitol:NAD+ 2-oxidoreductase (D-xylulose-forming) | NADH + H+ + D-Lyxulose → NAD + Xylitol | cytosol | 1.1.1.9 | - | -
5-Dehydro-4-deoxy-D-glucuronate ketol-isomerase | 5-Dehydro-4-deoxy-D-glucuronate ⇌ 2,5-Diketo-3-deoxy-D-gluconate | cytosol | 5.3.1.17 | - | -
2-Dehydro-3-deoxy-D-gluconate:NAD+ 5-oxidoreductase | NADH + H+ + 2,5-Diketo-3-deoxy-D-gluconate → NAD + 2-keto-3-deoxygluconate | cytosol | 1.1.1.125, 1.1.1.127 | - | -
rxn05122 | H2O + Digalacturonate → 2 D-Galacturonate | cytosol | 3.2.1.67 | - | -
beta-D-Glucuronoside glucuronosohydrolase | H2O + Glucuronide → Alcohol + Glucuronate | cytosol | 3.2.1.31 | - | -